Organism: Thermogutta terrifontis. Proteins placed by automatic annotation (unreviewed entries).

Member: thymidylate synthase (FAD) (EC 2.1.1.148). Genes: thyX (THTE_3498, A0A286RJG4)
  dUMP + (6R)-5,10-methylene-5,6,7,8-tetrahydrofolate + NADPH + H(+) = dTMP + (6S)-5,6,7,8-tetrahydrofolate + NADP(+) [RHEA:29043]

Pathway: dTTP biosynthesis (pyrimidine metabolism) in Thermogutta terrifontis.
